MapMan bin: Cell wall organisation > hemicellulose > xyloglucan > biosynthesis
Species: Trochodendron aralioides
Database: MapMan bin assignment (PLAZA 5.0)
Identifier: 21.2.1.1
Parent bin: Cell wall organisation > hemicellulose > xyloglucan
Child terms with annotated genes: Cell wall organisation > hemicellulose > xyloglucan > biosynthesis > 1,4-beta-glucan synthase (CSLC) (8); Cell wall organisation > hemicellulose > xyloglucan > biosynthesis > 1,6-alpha-xylosyltransferase (XXT) (6); Cell wall organisation > hemicellulose > xyloglucan > biosynthesis > 1,2-beta-galactosyltransferase (MUR3) (4); Cell wall organisation > hemicellulose > xyloglucan > biosynthesis > 1,2-alpha-fucosyltransferase (FUT) (1); Cell wall organisation > hemicellulose > xyloglucan > biosynthesis > galacturonosyltransferase (XUT1) (1); Cell wall organisation > hemicellulose > xyloglucan > biosynthesis > galactosyltransferase (XLT2) (1)

Cell wall organisation > hemicellulose > xyloglucan > biosynthesis > 1,4-beta-glucan synthase (CSLC) (8):
- TAR266G0001
- TAR362G0408
- TAR376G0751
- TAR381G0476
- TAR381G0795
- TAR383G0929
- TAR622G1264
- TAR625G1345

Cell wall organisation > hemicellulose > xyloglucan > biosynthesis > 1,6-alpha-xylosyltransferase (XXT) (6):
TAR365G1086, TAR006G0005, TAR629G0566, TAR622G0934, TAR362G0301, TAR622G0217

Cell wall organisation > hemicellulose > xyloglucan > biosynthesis > 1,2-beta-galactosyltransferase (MUR3) (4):
TAR362G0378, TAR633G1313, TAR636G0350, TAR636G1717

Cell wall organisation > hemicellulose > xyloglucan > biosynthesis > 1,2-alpha-fucosyltransferase (FUT) (1):
TAR622G1238

Cell wall organisation > hemicellulose > xyloglucan > biosynthesis > galacturonosyltransferase (XUT1) (1):
TAR629G0919

Cell wall organisation > hemicellulose > xyloglucan > biosynthesis > galactosyltransferase (XLT2) (1):
- TAR375G0661
